AGORA2 Campylobacter subantarcticus LMG 24377: genome-scale metabolic model of Campylobacter subantarcticus LMG 24377 (version 2.01)
AGORA2 reconstructs the metabolism of human-associated microbes: drafts from KBase/ModelSEED refined with the DEMETER pipeline (Heinken et al. 2023, PMID 36658342).

The model has 1000 reactions, 959 metabolites and 392 genes. Metabolites by compartment: cytosol 777, extracellular space 91, periplasm 91.

Subsystems (reactions, genes):
- Transport, periplasmatic: 185, 0
- Glycerophospholipid metabolism: 126, 13
- Fatty acid synthesis: 102, 9
- Exchange/demand reaction: 102, 94
- Nucleotide interconversion: 46, 20
- Lipopolysaccharide biosynthesis: 30, 14
- Cell wall biosynthesis: 25, 18
- Reactions with no subsystem: 22, 11
- Folate metabolism: 21, 11
- Peptide metabolism: 18, 5
- Glycolysis/gluconeogenesis: 18, 12
- Ubiquinone and other terpenoid-quinone biosynthesis: 16, 0
- Valine, leucine, and isoleucine metabolism: 15, 5
- Terpenoid backbone biosynthesis: 13, 6
- Citric acid cycle: 13, 10
- Arginine and proline metabolism: 12, 7
- Phenylalanine metabolism: 12, 9
- Purine synthesis: 11, 12
- Glycine, serine, alanine, and threonine metabolism: 11, 10
- Histidine metabolism: 11, 11
- CoA synthesis: 10, 8
- Vitamin B2 metabolism: 10, 8
- Methionine and cysteine metabolism: 10, 8
- NAD metabolism: 10, 8
- Aminosugar metabolism: 9, 11
- Thiamine metabolism: 9, 9
- Pyrimidine synthesis: 9, 12
- Lysine metabolism: 9, 7
- Heme synthesis: 8, 8
- Purine catabolism: 7, 4
- Alanine and aspartate metabolism: 7, 8
- Biotin metabolism: 7, 8
- Pentose phosphate pathway: 7, 6
- Vitamin B6 metabolism: 6, 5
- Vitamin B12 metabolism: 6, 1
- Pyruvate metabolism: 6, 7
- Glutamate metabolism: 6, 5
- Pyrimidine catabolism: 5, 2
- Tryptophan metabolism: 4, 2
- Propanoate metabolism: 3, 3
- Tetrahydrobiopterin metabolism: 3, 2
- Cholesterol metabolism: 3, 2
- tRNA Charging: 3, 3
- Tyrosine metabolism: 3, 4
- ROS detoxification: 3, 4
- Fatty acid oxidation: 2, 5
- Glutathione metabolism: 2, 5
- Transport, extracellular: 2, 0
- Oxidative phosphorylation: 2, 3
- Fructose and mannose metabolism: 2, 2
- Nucleotide sugar metabolism: 2, 0
- Galactose metabolism: 2, 3
- Selenoamino acid metabolism: 2, 2
- Benzoate degradation: 1, 1
- Pentose and glucuronate interconversions: 1, 1
- Nucleotide salvage pathway: 1, 1
- Beta-alanine metabolism: 1, 1
- Aminobenzoate degradation: 1, 1
- Urea cycle: 1, 0
- Miscellaneous: 1, 1
- Glyoxylate and dicarboxylate metabolism: 1, 1
- Others: 1, 1
- Sulfur metabolism: 1, 2
- Unassigned: 1, 1
- CoA catabolism: 1, 1